EMBL GEMs Deinococcus proteolyticus MRP: Fatty acid activation
Organism: Deinococcus proteolyticus MRP
3 reactions and 1 gene.
The model file names no subsystems; reactions are grouped by the subsystem or pathway that their identifiers have in BiGG, VMH, KEGG or MetaCyc, so a group may be only a fragment of its pathway.

- ATP + Coenzyme A + Hexadecanoate (n-C16:0) → AMP + Palmitoyl-CoA (n-C16:0CoA) + Diphosphate in the cytosol. Fatty acid  CoA ligase  hexadecanoate (EC 6.2.1.3), encoded by WP_013614613.1.
- ATP + Coenzyme A + Hexadecenoate (n-C16:1) → AMP + Hexadecenoyl-CoA (n-C16:1CoA) + Diphosphate in the cytosol. Fatty acid  CoA ligase  hexadecenoate, encoded by WP_013614613.1.
- ATP + Coenzyme A + Octadecenoate (n-C18:1) → AMP + Octadecenoyl-CoA (n-C18:1CoA) + Diphosphate in the cytosol. Fatty acid  CoA ligase  octadecenoate, encoded by WP_013614613.1.